Pyrimidine metabolism - Siansivirga zeaxanthinifaciens
KEGG pathway sze00240
Organism: Siansivirga zeaxanthinifaciens (Prokaryotes > Bacteria > Bacteroidota > Siansivirga)
The steps and any description are KEGG's general ones. This genome's genes are matched to them by orthology.
Only part of this genome's gene assignments is listed here.
Class: Metabolism > Nucleotide metabolism

## Pyrimidine ribonucleotide biosynthesis, UMP => UDP/UTP,CDP/CTP (module M00052, complete in this genome)
Step 1: UMP <=> UDP. ATP + UMP <=> ADP + UDP (R00158, EC 2.7.4.22). Catalysed by uridylate kinase: pyrH (AW14_05260).
Step 2: UDP <=> UTP. ATP + UDP <=> ADP + UTP (R00156, EC 2.7.4.6). Catalysed by nucleoside-diphosphate kinase: AW14_08670.
Step 3: UTP => CTP. ATP + UTP + Ammonia <=> ADP + Orthophosphate + CTP (R00571, EC 6.3.4.2). Catalysed by CTP synthase: AW14_10705. Alternatively: ATP + UTP + L-Glutamine + H2O <=> ADP + Orthophosphate + CTP + L-Glutamate (R00573, EC 6.3.4.2). Catalysed by CTP synthase: AW14_10705.
Step 4: CTP <=> CDP. ATP + CDP <=> ADP + CTP (R00570, EC 2.7.4.6). Catalysed by nucleoside-diphosphate kinase: AW14_08670.

## Deoxyribonucleotide biosynthesis, ADP/GDP/CDP/UDP => dATP/dGTP/dCTP/dUTP (module M00053, complete in this genome)
Step 1: ADP => dADP. dADP + Thioredoxin disulfide + H2O <=> Thioredoxin + ADP (R02017, EC 1.17.4.1). Catalysed by ribonucleoside-diphosphate reductase alpha chain: AW14_04115, AW14_14495; ribonucleoside-diphosphate reductase beta chain: AW14_04125.
Step 2: dADP => dATP. ATP + dADP <=> ADP + dATP (R01137, EC 2.7.4.6). Catalysed by nucleoside-diphosphate kinase: AW14_08670.
Step 3: New starting compound: GDP => dGDP. dGDP + Thioredoxin disulfide + H2O <=> GDP + Thioredoxin (R02019, EC 1.17.4.1). Catalysed by ribonucleoside-diphosphate reductase alpha chain: AW14_04115, AW14_14495; ribonucleoside-diphosphate reductase beta chain: AW14_04125.
Step 4: dGDP => dGTP. ATP + dGDP <=> ADP + dGTP (R01857, EC 2.7.4.6). Catalysed by nucleoside-diphosphate kinase: AW14_08670.
Step 5: New starting compound: CDP => dCDP. dCDP + Thioredoxin disulfide + H2O <=> Thioredoxin + CDP (R02024, EC 1.17.4.1). Catalysed by ribonucleoside-diphosphate reductase alpha chain: AW14_04115, AW14_14495; ribonucleoside-diphosphate reductase beta chain: AW14_04125.
Step 6: dCDP <=> dCTP. ATP + dCDP <=> ADP + dCTP (R02326, EC 2.7.4.6). Catalysed by nucleoside-diphosphate kinase: AW14_08670.
Step 7: New starting compound: UDP => dUDP. dUDP + Thioredoxin disulfide + H2O <=> Thioredoxin + UDP (R02018, EC 1.17.4.1). Catalysed by ribonucleoside-diphosphate reductase alpha chain: AW14_04115, AW14_14495; ribonucleoside-diphosphate reductase beta chain: AW14_04125.
Step 8: dUDP <=> dUTP. ATP + dUDP <=> ADP + dUTP (R02331, EC 2.7.4.6). Catalysed by nucleoside-diphosphate kinase: AW14_08670.

## De novo pyrimidine biosynthesis, glutamine (+ PRPP) => UMP (module M00051, partly present)
Step 1: L-Glutamine => Carbamoyl phosphate. 2 ATP + L-Glutamine + HCO3- + H2O <=> 2 ADP + Orthophosphate + L-Glutamate + Carbamoyl phosphate (R00575, EC 6.3.5.5). Catalysed by carbamoyl-phosphate synthase large subunit: AW14_07445; carbamoyl-phosphate synthase small subunit: AW14_01075.
Step 2: Carbamoyl phosphate => N-Carbamoyl-L-aspartate. Carbamoyl phosphate + L-Aspartate <=> Orthophosphate + N-Carbamoyl-L-aspartate (R01397, EC 2.1.3.2). Catalysed by aspartate carbamoyltransferase catalytic subunit: AW14_11170.
Step 3: N-Carbamoyl-L-aspartate <=> (S)-Dihydroorotate. (S)-Dihydroorotate + H2O <=> N-Carbamoyl-L-aspartate (R01993, EC 3.5.2.3). Catalysed by dihydroorotase: AW14_02205, AW14_06765, AW14_10535.
Step 4: (S)-Dihydroorotate <=> Orotate. (S)-Dihydroorotate + Quinone <=> Orotate + Hydroquinone (R01868, EC 1.3.5.2). Catalysed by dihydroorotate dehydrogenase: AW14_09570.
Step 5: Orotate + 5-Phospho-alpha-D-ribose 1-diphosphate <=> Orotidine 5'-phosphate. Orotidine 5'-phosphate + Diphosphate <=> Orotate + 5-Phospho-alpha-D-ribose 1-diphosphate (R01870, EC 2.4.2.10). Catalysed by orotate phosphoribosyltransferase: AW14_01000.
Step 6: Orotidine 5'-phosphate => UMP. Orotidine 5'-phosphate <=> UMP + CO2 (R00965, EC 4.1.1.23). Catalysed by orotidine-5'-phosphate decarboxylase: AW14_14485.

## Pyrimidine deoxyribonucleotide biosynthesis, UDP => dTTP (module M00938, partly present)
Step 1: UDP => dUDP. Reaction R02018 (AW14_04115, AW14_14495, AW14_04125), as in step 7 of module M00053.
Step 2: dUDP <=> dUTP. Reaction R02331 (AW14_08670), as in step 8 of module M00053.
Step 3: dUTP => dUMP. dUTP + H2O <=> dUMP + Diphosphate (R02100, EC 3.6.1.23). Catalysed by dUTP diphosphatase: AW14_03490.
Step 4: dUMP => dTMP. dUMP + 5,10-Methylenetetrahydrofolate <=> Dihydrofolate + dTMP (R02101, EC 2.1.1.45). Catalysed by thymidylate synthase: AW14_05860.
Step 5: dTMP => dTDP. Reaction R02094.
Step 6: dTDP <=> dTTP. ATP + dTDP <=> ADP + dTTP (R02093, EC 2.7.4.6). Catalysed by nucleoside-diphosphate kinase: AW14_08670.

## Further reactions
  3-Oxopropanoate => 3-Hydroxypropanoate. 3-Hydroxypropanoate + NADP+ <=> 3-Oxopropanoate + NADPH + H+ (R09289, EC 1.1.1.-). Catalysed by 3-hydroxy acid dehydrogenase / malonic semialdehyde reductase: AW14_04685.
  Uracil => UMP. UMP + Diphosphate <=> Uracil + 5-Phospho-alpha-D-ribose 1-diphosphate (R00966, EC 2.4.2.9). Catalysed by uracil phosphoribosyltransferase: AW14_03605; pyrimidine operon attenuation protein / uracil phosphoribosyltransferase: AW14_11165, AW14_14115.
  UMP => Uridine. UMP + H2O <=> Uridine + Orthophosphate (R00963, EC 3.1.3.5). Catalysed by 5'-nucleotidase: AW14_13865; 5'/3'-nucleotidase: AW14_00180.
  Uridine => UMP. ATP + Uridine <=> ADP + UMP (R00964, EC 2.7.1.48). Catalysed by uridine kinase: AW14_08785.
  Uridine => UMP. UTP + Uridine <=> UDP + UMP (R00967). Catalysed by uridine kinase: AW14_08785.
  Uridine => UMP. GTP + Uridine <=> GDP + UMP (R00968, EC 2.7.1.48). Catalysed by uridine kinase: AW14_08785.
  Uridine => UMP. ITP + Uridine <=> IDP + UMP (R00970). Catalysed by uridine kinase: AW14_08785.
  Uridine <=> Uracil. Uridine + Orthophosphate <=> Uracil + alpha-D-Ribose 1-phosphate (R01876, EC 2.4.2.2, 2.4.2.3). Catalysed by uridine phosphorylase: AW14_11670; purine/pyrimidine-nucleoside phosphorylase: AW14_04095.
  Uridine => UMP. dGTP + Uridine <=> dGDP + UMP (R01880). Catalysed by uridine kinase: AW14_08785.
  Uridine => UMP. dTTP + Uridine <=> dTDP + UMP (R02097). Catalysed by uridine kinase: AW14_08785.
  Uridine => UMP. dCTP + Uridine <=> dCDP + UMP (R02327). Catalysed by uridine kinase: AW14_08785.
  Uridine => UMP. dUTP + Uridine <=> dUDP + UMP (R02332). Catalysed by uridine kinase: AW14_08785.
  dUMP => Deoxyuridine. dUMP + H2O <=> Deoxyuridine + Orthophosphate (R02102, EC 3.1.3.5). Catalysed by 5'-nucleotidase: AW14_13865; 5'/3'-nucleotidase: AW14_00180.
  Deoxyuridine => dUMP. ATP + Deoxyuridine <=> ADP + dUMP (R02099, EC 2.7.1.21). Catalysed by thymidine kinase: AW14_04865.
  Deoxyuridine <=> Uracil. Deoxyuridine + Orthophosphate <=> Uracil + 2-Deoxy-D-ribose 1-phosphate (R02484, EC 2.4.2.3). Catalysed by uridine phosphorylase: AW14_11670.
  dTMP => Thymidine. dTMP + H2O <=> Thymidine + Orthophosphate (R01569, EC 3.1.3.5). Catalysed by 5'-nucleotidase: AW14_13865; 5'/3'-nucleotidase: AW14_00180.
  Thymidine => dTMP. ATP + Thymidine <=> ADP + dTMP (R01567, EC 2.7.1.21). Catalysed by thymidine kinase: AW14_04865.
  Thymidine <=> Thymine + 2-Deoxy-D-ribose 1-phosphate. Thymidine + Orthophosphate <=> Thymine + 2-Deoxy-D-ribose 1-phosphate (R01570, EC 2.4.2.2). Catalysed by purine/pyrimidine-nucleoside phosphorylase: AW14_04095.
  Cytosine <=> Cytidine. Cytidine + Orthophosphate <=> Cytosine + alpha-D-Ribose 1-phosphate (R02296, EC 2.4.2.2). Catalysed by purine/pyrimidine-nucleoside phosphorylase: AW14_04095.
  Cytidine => CMP. ATP + Cytidine <=> ADP + CMP (R00513, EC 2.7.1.48). Catalysed by uridine kinase: AW14_08785.
  CMP => Cytidine. CMP + H2O <=> Cytidine + Orthophosphate (R00511, EC 3.1.3.5). Catalysed by 5'-nucleotidase: AW14_13865; 5'/3'-nucleotidase: AW14_00180.
  Cytidine => CMP. UTP + Cytidine <=> UDP + CMP (R00516). Catalysed by uridine kinase: AW14_08785.
  CMP <=> CDP. ATP + CMP <=> ADP + CDP (R00512, EC 2.7.4.25). Catalysed by CMP/dCMP kinase: AW14_12285.
  dCMP => dUMP. dCMP + H2O <=> dUMP + Ammonia (R01663, EC 3.5.4.12). Catalysed by dCMP deaminase: AW14_04160.
  dCMP => Deoxycytidine. dCMP + H2O <=> Deoxycytidine + Orthophosphate (R01664, EC 3.1.3.5). Catalysed by 5'-nucleotidase: AW14_13865; 5'/3'-nucleotidase: AW14_00180.
  Deoxycytidine => dCMP. ATP + Deoxycytidine <=> ADP + dCMP (R01666, EC 2.7.1.74). Catalysed by deoxyadenosine/deoxycytidine kinase: AW14_05925.
  dCMP <=> dCDP. ATP + dCMP <=> ADP + dCDP (R01665, EC 2.7.4.25). Catalysed by CMP/dCMP kinase: AW14_12285.
  2'-Deoxy-5-hydroxymethylcytidine-5'-diphosphate => 2'-Deoxy-5-hydroxymethylcytidine-5'-triphosphate. 2'-Deoxy-5-hydroxymethylcytidine-5'-diphosphate + ATP <=> 2'-Deoxy-5-hydroxymethylcytidine-5'-triphosphate + ADP (R00139, EC 2.7.4.6). Catalysed by nucleoside-diphosphate kinase: AW14_08670.
  Deoxycytidine => Deoxyuridine. Deoxycytidine + H2O <=> Deoxyuridine + Ammonia (R02485, EC 3.5.4.5). Catalysed by cytidine deaminase: AW14_01470.
  Cytidine => CMP. GTP + Cytidine <=> GDP + CMP (R00517, EC 2.7.1.48). Catalysed by uridine kinase: AW14_08785.
  Cytidine => CMP. dATP + Cytidine <=> dADP + CMP (R01548). Catalysed by uridine kinase: AW14_08785.
  Cytidine => Uridine. Cytidine + H2O <=> Uridine + Ammonia (R01878, EC 3.5.4.5). Catalysed by cytidine deaminase: AW14_01470.
  Cytidine => CMP. dGTP + Cytidine <=> dGDP + CMP (R02091). Catalysed by uridine kinase: AW14_08785.
  Cytidine => CMP. dCTP + Cytidine <=> dCDP + CMP (R02371). Catalysed by uridine kinase: AW14_08785.
  Cytidine => CMP. dUTP + Cytidine <=> dUDP + CMP (R02372). Catalysed by uridine kinase: AW14_08785.
  3'-UMP => Uridine. 3'-UMP + H2O <=> Uridine + Orthophosphate (R01877, EC 3.1.3.6). Catalysed by 5'/3'-nucleotidase: AW14_00180.
  3'-CMP => Cytidine. 3'-CMP + H2O <=> Cytidine + Orthophosphate (R02370, EC 3.1.3.6). Catalysed by 5'/3'-nucleotidase: AW14_00180.

## Modules complete in this genome
  Pyrimidine ribonucleotide biosynthesis, UMP => UDP/UTP,CDP/CTP (M00052)
  Deoxyribonucleotide biosynthesis, ADP/GDP/CDP/UDP => dATP/dGTP/dCTP/dUTP (M00053)
